Carbohydrate metabolism > nucleotide sugar biosynthesis > GDP-D-mannose biosynthesis > GDP-D-mannose pyrophosphorylase (VTC1)
Sorghum bicolor, MapMan bin assignment (PLAZA 5.0)

Identifier: 3.13.1.1
Parent bin: Carbohydrate metabolism > nucleotide sugar biosynthesis > GDP-D-mannose biosynthesis

Genes assigned to this bin (2):
- LOC110431595 (probable mannose-1-phosphate guanylyltransferase 1)
- LOC8060090 (probable mannose-1-phosphate guanylyltransferase 3)
